# PLAU
Organism: Gallus gallus
Protein name: Urokinase-type plasminogen activator

Receptors in cell-cell communication lists:
ITGAD: listed by ConnectomeDB2025; inferred from the human pair; PMID 21969013
LRP1 (Low-density lipoprotein receptor-related protein 1): listed by ConnectomeDB2025; inferred from the human pair; PMID 10896774, 8490961
LRP2: listed by ConnectomeDB2025; inferred from the human pair; PMID 7673355, 8344937
VLDLR (Very low-density lipoprotein receptor): listed by ConnectomeDB2025; inferred from the human pair; PMID 7592875